Organism: Postia placenta MAD-698-R-SB12. Proteins placed by automatic annotation (unreviewed entries).

Sub-pathway: dimethylallyl diphosphate from isopentenyl diphosphate
Step 1 of 1: isopentenyl-diphosphate Delta-isomerase (EC 5.3.3.2). Genes: POSPLADRAFT_1038055 (A0A1X6NFZ9)
  isopentenyl diphosphate = dimethylallyl diphosphate [RHEA:23284]

Pathway: dimethylallyl diphosphate biosynthesis (isoprenoid biosynthesis) in Postia placenta MAD-698-R-SB12.
